One subsystem of AGORA2 Cloacibacillus evryensis DSM 19522, a genome-scale metabolic model of Cloacibacillus evryensis DSM 19522, version 2.01: 5 reactions and 9 genes.

1. Alanyl Aminopeptidase (Cys-Gly), EC 3.4.11.1, 3.4.11.2, 3.4.11.23, 3.4.13.-, 3.4.13.18
   L-cysteinylglycine + H2O => L-cysteine + Glycine  (cytosol)
   Genes: g.216301.CDS.1138 or g.216301.CDS.173 or (g.216301.CDS.598 or g.216301.CDS.2053 or g.216301.CDS.1700) or g.216301.CDS.121 or g.216301.CDS.151

2. 5-Oxoproline Amidohydrolase (ATP-Hydrolysing) (Ir), EC 3.5.2.9
   5-oxoprolinate + ATP + 2 H2O => ADP + L-glutamate + H+ + phosphate  (cytosol)
   Genes: g.216301.CDS.1756

3. (5-Glutamyl)-peptide:amino-acid 5-glutamyltransferase, EC 2.3.2.2
   L-3-Cyanoalanine + L-glutamate + H+ <=> gamma-Glutamyl-beta-cyanoalanine + H2O  (cytosol)
   Genes: g.216301.CDS.825

4. (5-Glutamyl)-peptide:amino-acid 5-glutamyltransferase, EC 2.3.2.2
   L-3-Cyanoalanine + L-glutamate + 2 H+ => gamma-Glutamyl-3-aminopropiononitrile + CO2 + H2O  (cytosol)
   Genes: g.216301.CDS.825

5. Gamma-glutamyltransferase, EC 2.3.2.2
   L-cysteinylglycine + L-glutamate => Reduced glutathione + H2O  (cytosol)
   Genes: g.216301.CDS.825

Genes: g.216301.CDS.825, g.216301.CDS.1138, g.216301.CDS.173, g.216301.CDS.598, g.216301.CDS.2053, g.216301.CDS.1700, g.216301.CDS.121, g.216301.CDS.151, g.216301.CDS.1756

Subsystem: Glutathione metabolism